Cell wall polysaccharide biosynthesis in Mycolicibacterium fallax

Class: Cell wall biogenesis. Proteins placed by automatic annotation (unreviewed entries).

Other members. Genes: AWC04_09990 (A0A1X1RDZ0)
